Gut microbiome atlas model msp_0607: Folate biosynthesis
Organism: unclassified Prevotellaceae (metagenomic species pangenome msp_0607)
13 reactions.
The model file names no subsystems; reactions are grouped by the subsystem or pathway that their identifiers have in BiGG, VMH, KEGG or MetaCyc, so a group may be only a fragment of its pathway.

reaction | equation | compartment | EC | gene rule | PMID
rxn00302: GTP 7,8-8,9-dihydrolase | H2O + GTP => Formamidopyrimidine nucleoside triphosphate | cytosol | 3.5.4.16 | - | -
rxn03419: Formamidopyrimidine nucleoside triphosphate 7,8-8,9-dihydrolase | H2O + Formamidopyrimidine nucleoside triphosphate <=> Formate + H+ + 2,5-Diaminopyrimidine nucleoside triphosphate | cytosol | 3.5.4.16 | - | -
rxn03421: GTP 7,8-8,9-dihydrolase | 2,5-Diaminopyrimidine nucleoside triphosphate <=> 2,5-Diamino-6-(5'-triphosphoryl-3',4'-trihydroxy-2'-oxopentyl)- amino-4-oxopyrimidine | cytosol | 3.5.4.16, 6.-.-.- | - | -
rxn03174: 2-Amino-4-hydroxy-6-(erythro-1,2,3-trihydroxypropyl) | 2,5-Diamino-6-(5'-triphosphoryl-3',4'-trihydroxy-2'-oxopentyl)- amino-4-oxopyrimidine => H2O + 7,8-Dihydroneopterin 3'-triphosphate | cytosol | 3.5.4.16 | - | -
rxn03167: 2-Amino-4-hydroxy-6-(erythro-1,2,3-trihydroxypropyl) | 3 H2O + 7,8-Dihydroneopterin 3'-triphosphate => 3 Phosphate + 3 H+ + Dihydroneopterin | cytosol | 3.1.3.1 | - | -
rxn02504: 2-Amino-4-hydroxy-6-(D-erythro-1,2,3-trihydroxypropyl)-7,8- | Dihydroneopterin <=> Glycolaldehyde + 6-hydroxymethyl dihydropterin | cytosol | 4.1.2.25 | - | -
rxn02200: 2-Amino-4-hydroxy-6-hydroxymethyl-7,8-dihydropteridine:4- | ABEE + 6-hydroxymethyl dihydropterin => H2O + Dihydropteroate | cytosol | 2.5.1.15 | - | -
rxn01603: 7,8-dihydropteroate:L-glutamate ligase (ADP-forming) | ATP + L-Glutamate + Dihydropteroate => ADP + Phosphate + H+ + Dihydrofolate | cytosol | 6.3.2.12, 6.3.2.17 | - | -
rxn02503: ATP:2-amino-4-hydroxy-6-hydroxymethyl-7,8-dihydropteridine | ATP + 6-hydroxymethyl dihydropterin => AMP + 2-Amino-4-hydroxy-6-hydroxymethyl-7-8-dihydropteridinediphosphate | cytosol | 2.7.6.3 | - | -
rxn02201: 2-Amino-4-hydroxy-6-hydroxymethyl-7,8-dihydropteridine- | ABEE + 2-Amino-4-hydroxy-6-hydroxymethyl-7-8-dihydropteridinediphosphate => PPi + Dihydropteroate | cytosol | 2.5.1.15 | - | -
rxn01257: chorismate:L-glutamine aminotransferase | L-Glutamine + Chorismate => L-Glutamate + ADC | cytosol | 2.6.1.85 | - | -
rxn00689: Tetrahydrofolate:L-glutamate gamma-ligase (ADP-forming) | ATP + L-Glutamate + Tetrahydrofolate => ADP + Phosphate + H+ + THF-L-glutamate | cytosol | 6.3.2.17 | - | -
rxn03841: 4-amino-4-deoxychorismate pyruvate-lyase | ADC => Pyruvate + H+ + ABEE | cytosol | 4.1.3.38 | - | -